Organism: Carica papaya
Source: MapMan bin assignment (PLAZA 5.0)

MSH2-x heterodimer components (4):
Cpa.g.sc50.141, Cpa.g.sc23.115, Cpa.g.c35114, Cpa.g.sc107.43

MLH1-PMS1 heterodimer (3):
Cpa.g.sc50.56, Cpa.g.sc9.220, Cpa.g.sc50.54

MapMan bin: DNA damage response > mismatch repair (MMR)
Identifier: 14.7
Parent bin: DNA damage response
Child terms with annotated genes: DNA damage response > mismatch repair (MMR) > MSH2-x mismatch repair heterodimer components (4); DNA damage response > mismatch repair (MMR) > MLH1-PMS1 heterodimer (3)
